GMP biosynthesis in Enterococcus hirae ATCC 9790

Class: Purine metabolism. Proteins placed by automatic annotation (unreviewed entries).

Sub-pathway: GMP from XMP (L-Gln route)
Step 1 of 1: GMP synthase (glutamine-hydrolyzing) (EC 6.3.5.2). Genes: guaA (EHR_04745, I6T5G9)
  XMP + L-glutamine + ATP + H2O = GMP + L-glutamate + AMP + diphosphate + 2 H(+) [RHEA:11680]
